MapMan bin: Chromatin organisation > nucleosome remodeling > SWI/SNF chromatin remodeling complexes > BAF-type modules
Species: Arabidopsis thaliana
Database: MapMan bin assignment (MapMan store resource 532)
Identifier: 12.4.1.2
Parent bin: Chromatin organisation > nucleosome remodeling > SWI/SNF chromatin remodeling complexes
Child terms with annotated genes: Chromatin organisation > nucleosome remodeling > SWI/SNF chromatin remodeling complexes > BAF-type modules > component AN3/GIF (1); Chromatin organisation > nucleosome remodeling > SWI/SNF chromatin remodeling complexes > BAF-type modules > component BRD (3); Chromatin organisation > nucleosome remodeling > SWI/SNF chromatin remodeling complexes > BAF-type modules > component BCL7B (2); Chromatin organisation > nucleosome remodeling > SWI/SNF chromatin remodeling complexes > BAF-type modules > component BRIP (2)

Chromatin organisation > nucleosome remodeling > SWI/SNF chromatin remodeling complexes > BAF-type modules > component AN3/GIF (1):
- AN3 (SSXT family protein)

Chromatin organisation > nucleosome remodeling > SWI/SNF chromatin remodeling complexes > BAF-type modules > component BRD (3):
AT1G20670 AT1G76380 AT5G55040

Chromatin organisation > nucleosome remodeling > SWI/SNF chromatin remodeling complexes > BAF-type modules > component BCL7B (2):
AT4G22320 AT5G55210

Chromatin organisation > nucleosome remodeling > SWI/SNF chromatin remodeling complexes > BAF-type modules > component BRIP (2):
AT5G17510, AT3G03460
